One subsystem of Gut microbiome atlas model msp_1387, a genome-scale metabolic model of unclassified Desulfovibrio (metagenomic species pangenome msp_1387): 14 reactions.
The model file names no subsystems; reactions are grouped by the subsystem or pathway that their identifiers have in BiGG, VMH, KEGG or MetaCyc, so a group may be only a fragment of its pathway.

1. NAD+ phosphohydrolase, EC 3.6.1.22, 3.6.1.9
   H2O + NAD => AMP + Nicotinamide ribonucleotide  (cytosol)

2. ATP:nicotinamide-nucleotide adenylyltransferase, EC 2.7.7.1, 2.7.7.18
   ATP + Nicotinamide ribonucleotide <=> NAD + PPi  (cytosol)

3. Nicotinamide-D-ribonucleotide amidohydrolase, EC 3.5.1.42
   H2O + Nicotinamide ribonucleotide => NH3 + Nicotinate ribonucleotide  (cytosol)

4. Nicotinate D-ribonucleotide:pyrophosphate phosphoribosyltransferase, EC 2.4.2.11
   PPi + Nicotinate ribonucleotide <=> H+ + PRPP + Niacin  (cytosol)

5. Nicotinate-nucleotide:pyrophosphate phosphoribosyltransferase, EC 2.4.2.19
   CO2 + PPi + Nicotinate ribonucleotide <=> 2 H+ + PRPP + Quinolinate  (cytosol)

6. ATP:nicotinamide-nucleotide adenylyltransferase, EC 2.7.7.1, 2.7.7.18
   ATP + Nicotinate ribonucleotide <=> PPi + Deamido-NAD  (cytosol)

7. Deamido-NAD+:L-glutamine amido-ligase (AMP-forming), EC 6.3.5.1
   H2O + ATP + L-Glutamine + Deamido-NAD => NAD + PPi + AMP + L-Glutamate  (cytosol)

8. Deamino-NAD+ nucleotidohydrolase, EC 3.6.1.9, 3.6.1.22
   H2O + Deamido-NAD => AMP + Nicotinate ribonucleotide  (cytosol)

9. Nicotinate D-ribonucleotide phosphohydrolase, EC 3.1.3.5
   H2O + Nicotinate ribonucleotide => Phosphate + H+ + Nicotinate D-ribonucleoside  (cytosol)

10. Nicotinamide ribonucleotide phosphohydrolase, EC 3.1.3.5
   H2O + Nicotinamide ribonucleotide => Phosphate + H+ + N-Ribosylnicotinamide  (cytosol)

11. N-Ribosylnicotinamide ribohydrolase, EC 3.2.2.1
   H2O + N-Ribosylnicotinamide => H+ + D-Ribose + Nicotinamide  (cytosol)

12. Nicotinamide amidohydrolase, EC 3.5.1.19
   H2O + Nicotinamide => NH3 + Niacin  (cytosol)

13. ATP:NAD+ 2'-phosphotransferase, EC 2.7.1.23
   ATP + NAD => NADP + ADP  (cytosol)

14. (S)-2-hydroxymethylglutarate:NAD+ oxidoreductase, EC 1.1.1.291
   NADH + H+ + 2-Formylglutarate <=> NAD + (S)-2-(Hydroxymethyl)glutarate  (cytosol)

Subsystem: Nicotinate and nicotinamide metabolism